Pentose phosphate pathway in Trichomonas vaginalis G3

Class: Carbohydrate degradation. Proteins placed by automatic annotation (unreviewed entries).

Sub-pathway: D-glyceraldehyde 3-phosphate and beta-D-fructose 6-phosphate from D-ribose 5-phosphate and D-xylulose 5-phosphate (non-oxidative stage)
Step 2 of 3: transaldolase (EC 2.2.1.2). Genes: TVAG_272910 (A2F0H0)
  D-sedoheptulose 7-phosphate + D-glyceraldehyde 3-phosphate = D-erythrose 4-phosphate + beta-D-fructose 6-phosphate [RHEA:17053]

Sub-pathway: D-ribulose 5-phosphate from D-glucose 6-phosphate (oxidative stage)
Step 1 of 3: glucose-6-phosphate dehydrogenase (NADP(+)) (EC 1.1.1.49); glucose-6-phosphate dehydrogenase [NAD(P)(+)] (EC 1.1.1.363). Genes: TVAG_094630 (A2DBT5), TVAG_414060 (A2EC78), TVAG_089600 (A2G0T4)
  D-glucose 6-phosphate + NADP(+) = 6-phospho-D-glucono-1,5-lactone + NADPH + H(+) [RHEA:15841]
Step 3 of 3: phosphogluconate dehydrogenase (NADP(+)-dependent, decarboxylating) (EC 1.1.1.44). Genes: TVAG_006140 (A2E721), TVAG_273380 (A2EZW4), TVAG_553420 (A2GAV3)
  6-phospho-D-gluconate + NADP(+) = D-ribulose 5-phosphate + CO2 + NADPH [RHEA:10116]

Not placed at a step:
Other members. Genes: TVAG_240120 (A2EFF4)
